RNA biosynthesis > transcriptional regulation > transcription factor (LIM)
Solanum tuberosum, MapMan bin assignment (PLAZA 5.0)

Identifier: 15.5.39
Parent bin: RNA biosynthesis > transcriptional regulation

Genes assigned to this bin (11):
LOC102588712, PGSC0003DMG400005775, LOC102581320, LOC102600566, LOC102586458, LOC102588502, LOC102580228, LOC102604807, LOC102591305, PGSC0003DMG400033056, PGSC0003DMG400003062
